Organism: Zea mays
Source: MapMan bin assignment (PLAZA 5.0)

Genes assigned to this bin (6):
Zm00001eb335020 Zm00001eb167360 Zm00001eb335030 Zm00001eb230120 Zm00001eb266540 LOC100272600

MapMan bin: Carbohydrate metabolism > mannose metabolism > phosphomannose isomerase (PMI)
Identifier: 3.6.1
Parent bin: Carbohydrate metabolism > mannose metabolism
